AGORA2 Parasutterella excrementihominis YIT 11859: Heme synthesis
Organism: Parasutterella excrementihominis YIT 11859
7 reactions and 6 genes.
Reactions are grouped by the subsystem they have in other AGORA2 strains.

reaction | equation | compartment | EC | gene rule | PMID
FCLTc: Ferrochelatase, Cytosol | Fe2+ + Protoporphyrin → 2 H+ + Protoheme | cytoplasm | - | g.3277.peg.2243 | -
G1SAT: glutamate-1-semialdehyde aminotransferase | L-Glutamate 1-semialdehyde ⇌ 5-Amino-4-oxopentanoate | cytoplasm | 5.4.3.8 | g.3277.peg.1801 | -
PPBNGS: Porphobilinogen Synthase | 2 5-Amino-4-oxopentanoate → 2 H2O + H+ + Porphobilinogen | cytoplasm | 4.2.1.24 | g.3277.peg.1926 | -
HMBS: Hydroxymethylbilane Synthase | H2O + 4 Porphobilinogen → Hydroxymethylbilane + 4 Ammonium | cytoplasm | 2.5.1.61, 4.3.1.8 | g.3277.peg.1896 | -
UPP3S: Uroporphyrinogen-Iii Synthase | Hydroxymethylbilane → H2O + Uroporphyrinogen III | cytoplasm | 4.2.1.75 | g.3277.peg.1510 | -
UPPDC1: Uroporphyrinogen Decarboxylase (Uroporphyrinogen Iii) | 4 H+ + Uroporphyrinogen III → 4 CO2 + Coproporphyrinogen III | cytoplasm | 4.1.1.37 | g.3277.peg.1713 | -
UPPDC2b: uroporphyrinogen decarboxylase (uroporphyrinogen I) | UroporphyrinogenI + 4 H+ → 4 CO2 + Coproporphyrinogen I | cytoplasm | 4.1.1.37 | g.3277.peg.1713 | -

Genes: g.3277.peg.2243, g.3277.peg.1801, g.3277.peg.1896, g.3277.peg.1926, g.3277.peg.1510, g.3277.peg.1713